Sulfur relay system - Salinispora arenicola
KEGG pathway saq04122
Organism: Salinispora arenicola (Prokaryotes > Bacteria > Actinomycetota > Salinispora)
Derived from the reference map by orthology, which does not show that the pathway is active here.
Class: Genetic Information Processing > Folding, sorting and degradation

Interactions and regulation (reference wiring, genes placed by orthology)
- Sare_1106 [iscS]/Sare_3533 [iscS] activates Sare_0340 [TST]/Sare_1421 [TST]/Sare_0028 [TST].
- Sare_1106 [iscS]/Sare_3533 [iscS] activates Sare_3534 [tusA].
- Sare_0990 [moaD] group (Sare_0990 [moaD], Sare_5047 [moaD], Sare_2168 [moaD], Sare_2120 [moaD]) binds Sare_0454 [moeZR].
- Sare_0990 [moaD] group activates Sare_5056 [MOCS2B].
- Sare_1106 [iscS]/Sare_3533 [iscS] activates Sare_0454 [moeZR].

Genes
- Sare_1106: aminotransferase class V [K04487; EC 2.8.1.7]
- Sare_3533: Cysteine desulfurase [K04487; EC 2.8.1.7]
- Sare_0340: Rhodanese domain protein [K01011; EC 2.8.1.1, 2.8.1.2]
- Sare_1421: Rhodanese domain protein [K01011; EC 2.8.1.1, 2.8.1.2]
- Sare_0028: Rhodanese domain protein [K01011; EC 2.8.1.1, 2.8.1.2]
- Sare_3534: SirA family protein [K04085; EC 2.8.1.-]
- Sare_1107: tRNA (5-methylaminomethyl-2-thiouridylate)-methyltransferase [K00566; EC 2.8.1.13]
- Sare_5056: molybdopterin biosynthesis MoaE protein [K03635; EC 2.8.1.12]
- Sare_5046: molybdenum cofactor biosynthesis protein A [K03639; EC 4.1.99.22]
- Sare_0990: thiamineS protein [K03636]
- Sare_5047: thiamineS protein [K03636]
- Sare_2168: hypothetical protein [K03636]
- Sare_2120: thiamineS protein [K03636]
- Sare_0454: UBA/THIF-type NAD/FAD binding protein [K21147; EC 2.7.7.80, 2.7.7.-, 2.8.1.11, 2.8.1.-]
- Sare_5059: molybdenum cofactor biosynthesis protein C [K03637; EC 4.6.1.17]
- Sare_4278: thiamine biosynthesis protein ThiS [K03154]
- Sare_0991: cysteine synthase [K21148; EC 2.5.1.113]
- Sare_0989: Mov34/MPN/PAD-1 family protein [K21140; EC 3.13.1.6]
